N-glycan degradation in Colletotrichum musicola

Class: Glycan metabolism. Proteins placed by automatic annotation (unreviewed entries).

Other members. Genes: CMUS01_09507 (A0A8H6NB88)
